Vesicle trafficking > post-Golgi trafficking > target membrane fusion > membrane fusion complexes > Qbc-type SNARE components
Lotus japonicus, MapMan bin assignment (PLAZA 5.0)

Identifier: 22.3.5.1.3
Parent bin: Vesicle trafficking > post-Golgi trafficking > target membrane fusion > membrane fusion complexes
Child terms with annotated genes: Vesicle trafficking > post-Golgi trafficking > target membrane fusion > membrane fusion complexes > Qbc-type SNARE components > SNAP25-group component (3)

Vesicle trafficking > post-Golgi trafficking > target membrane fusion > membrane fusion complexes > Qbc-type SNARE components > SNAP25-group component (3):
Lj1g0010260 Lj2g0026552 Lj4g0019276
